L-histidine biosynthesis in Flammeovirga pectinis

Class: Amino-acid biosynthesis. Proteins placed by automatic annotation (unreviewed entries).

Sub-pathway: L-histidine from 5-phospho-alpha-D-ribose 1-diphosphate
Step 1 of 9: ATP phosphoribosyltransferase (EC 2.4.2.17). Genes: hisG (EI427_07750, A0A3Q9FQ13)
  1-(5-phospho-beta-D-ribosyl)-ATP + diphosphate = 5-phospho-alpha-D-ribose 1-diphosphate + ATP [RHEA:18473]
Step 2 of 9: phosphoribosyl-ATP diphosphatase (EC 3.6.1.31). Genes: hisE (EI427_03355, A0A3Q9FJU4)
  1-(5-phospho-beta-D-ribosyl)-ATP + H2O = 1-(5-phospho-beta-D-ribosyl)-5'-AMP + diphosphate + H(+) [RHEA:22828]
Step 3 of 9: phosphoribosyl-AMP cyclohydrolase (EC 3.5.4.19); phosphoribosyl-ATP diphosphatase (EC 3.6.1.31). Genes: EI427_05825 (A0A3Q9FMQ6), hisI (EI427_13945, A0A3Q9FS69)
  1-(5-phospho-beta-D-ribosyl)-5'-AMP + H2O = 1-(5-phospho-beta-D-ribosyl)-5-[(5-phospho-beta-D-ribosylamino)methylideneamino]imidazole-4-carboxamide [RHEA:20049]
  1-(5-phospho-beta-D-ribosyl)-ATP + H2O = 1-(5-phospho-beta-D-ribosyl)-5'-AMP + diphosphate + H(+) [RHEA:22828]
Step 4 of 9: 1-(5-phosphoribosyl)-5-[(5-phosphoribosylamino)methylideneamino]imidazole-4-carboxamide isomerase (EC 5.3.1.16). Genes: hisA (EI427_04170, A0A3S9NZT1)
  1-(5-phospho-beta-D-ribosyl)-5-[(5-phospho-beta-D-ribosylamino)methylideneamino]imidazole-4-carboxamide = 5-[(5-phospho-1-deoxy-D-ribulos-1-ylimino)methylamino]-1-(5-phospho-beta-D-ribosyl)imidazole-4-carboxamide [RHEA:15469]
Step 5 of 9: imidazole glycerol-phosphate synthase (EC 4.3.2.10). Genes: hisF (EI427_10080, A0A3Q9FN86)
  5-[(5-phospho-1-deoxy-D-ribulos-1-ylimino)methylamino]-1-(5-phospho-beta-D-ribosyl)imidazole-4-carboxamide + L-glutamine = D-erythro-1-(imidazol-4-yl)glycerol 3-phosphate + 5-amino-1-(5-phospho-beta-D-ribosyl)imidazole-4-carboxamide + L-glutamate + H(+) [RHEA:24793]
Step 5 of 9: imidazole glycerol-phosphate synthase (EC 4.3.2.10); glutaminase (EC 3.5.1.2). Genes: hisH (EI427_04175, A0A3S9NZU1)
  5-[(5-phospho-1-deoxy-D-ribulos-1-ylimino)methylamino]-1-(5-phospho-beta-D-ribosyl)imidazole-4-carboxamide + L-glutamine = D-erythro-1-(imidazol-4-yl)glycerol 3-phosphate + 5-amino-1-(5-phospho-beta-D-ribosyl)imidazole-4-carboxamide + L-glutamate + H(+) [RHEA:24793]
  L-glutamine + H2O = L-glutamate + NH4(+) [RHEA:15889]
Step 6 of 9: imidazoleglycerol-phosphate dehydratase (EC 4.2.1.19); histidinol-phosphatase (EC 3.1.3.15). Genes: hisB (EI427_19750, A0A3S9P841)
  D-erythro-1-(imidazol-4-yl)glycerol 3-phosphate = 3-(imidazol-4-yl)-2-oxopropyl phosphate + H2O [RHEA:11040]
  L-histidinol phosphate + H2O = L-histidinol + phosphate [RHEA:14465]
Step 7 of 9: histidinol-phosphate transaminase (EC 2.6.1.9). Genes: hisC (EI427_04205, A0A3S9NZU0)
  L-histidinol phosphate + 2-oxoglutarate = 3-(imidazol-4-yl)-2-oxopropyl phosphate + L-glutamate [RHEA:23744]
Step 8 of 9: histidinol-phosphatase (EC 3.1.3.15). Genes: EI427_04110 (A0A3S9NZT3)
  L-histidinol phosphate + H2O = L-histidinol + phosphate [RHEA:14465]
Step 9 of 9: histidinol dehydrogenase (EC 1.1.1.23). Genes: hisD (EI427_07755, A0A3Q9FKE1)
  L-histidinol + 2 NAD(+) + H2O = L-histidine + 2 NADH + 3 H(+) [RHEA:20641]
